CMP-3-deoxy-D-manno-octulosonate biosynthesis in Urechidicola croceus

Class: Nucleotide-sugar biosynthesis. Proteins placed by automatic annotation (unreviewed entries).

Sub-pathway: CMP-3-deoxy-D-manno-octulosonate from 3-deoxy-D-manno-octulosonate and CTP
Step 1 of 1: 3-deoxy-manno-octulosonate cytidylyltransferase (EC 2.7.7.38). Genes: kdsB (LPB138_01450, A0A1D8P4C1)
  3-deoxy-alpha-D-manno-oct-2-ulosonate + CTP = CMP-3-deoxy-beta-D-manno-octulosonate + diphosphate [RHEA:23448]
